A KEGG organism pathway
Organism: Rubrivivax benzoatilyticus (Prokaryotes > Bacteria > Betaproteobacteria > Rubrivivax)
Projected from a reference pathway through KEGG orthologs, so not all of it need apply to this organism.

[Reaction sequence 1]
1) D-Fructose 6-phosphate => D-Glucosamine 6-phosphate. L-Glutamine + D-Fructose 6-phosphate <=> L-Glutamate + D-Glucosamine 6-phosphate (R00768, EC 2.6.1.16). Catalysed by glutamine---fructose-6-phosphate transaminase (isomerizing): RBXJA2T_17721.
2) D-Glucosamine 6-phosphate <=> alpha-D-Glucosamine 1-phosphate. alpha-D-Glucosamine 1-phosphate <=> D-Glucosamine 6-phosphate (R02060, EC 5.4.2.10). Catalysed by phosphoglucosamine mutase: glmM (RBXJA2T_09697).
3) alpha-D-Glucosamine 1-phosphate => N-Acetyl-alpha-D-glucosamine 1-phosphate. Acetyl-CoA + alpha-D-Glucosamine 1-phosphate <=> CoA + N-Acetyl-alpha-D-glucosamine 1-phosphate (R05332, EC 2.3.1.157). Catalysed by bifunctional UDP-N-acetylglucosamine pyrophosphorylase / glucosamine-1-phosphate N-acetyltransferase: RBXJA2T_17881.
4) N-Acetyl-alpha-D-glucosamine 1-phosphate => UDP-N-acetyl-alpha-D-glucosamine. UTP + N-Acetyl-alpha-D-glucosamine 1-phosphate <=> Diphosphate + UDP-N-acetyl-alpha-D-glucosamine (R00416, EC 2.7.7.23). Catalysed by bifunctional UDP-N-acetylglucosamine pyrophosphorylase / glucosamine-1-phosphate N-acetyltransferase: RBXJA2T_17881.
5) UDP-N-acetyl-alpha-D-glucosamine => UDP-N-acetyl-3-(1-carboxyvinyl)-D-glucosamine. Phosphoenolpyruvate + UDP-N-acetyl-alpha-D-glucosamine <=> UDP-N-acetyl-3-(1-carboxyvinyl)-D-glucosamine + Orthophosphate (R00660, EC 2.5.1.7). Catalysed by UDP-N-acetylglucosamine 1-carboxyvinyltransferase: RBXJA2T_15458.
6) UDP-N-acetyl-3-(1-carboxyvinyl)-D-glucosamine => UDP-N-acetylmuramate. UDP-N-acetylmuramate + NAD+ <=> UDP-N-acetyl-3-(1-carboxyvinyl)-D-glucosamine + NADH + H+ (R03191, EC 1.3.1.98). Catalysed by UDP-N-acetylmuramate dehydrogenase: RBXJA2T_16722. Alternatively: UDP-N-acetylmuramate + NADP+ <=> UDP-N-acetyl-3-(1-carboxyvinyl)-D-glucosamine + NADPH + H+ (R03192, EC 1.3.1.98). Catalysed by UDP-N-acetylmuramate dehydrogenase: RBXJA2T_16722.

[Reaction sequence 2]
1) 1,6-Anhydro-N-acetyl-beta-muramate => N-Acetylmuramic acid 6-phosphate. ATP + 1,6-Anhydro-N-acetyl-beta-muramate + H2O <=> ADP + N-Acetylmuramic acid 6-phosphate (R12755, EC 2.7.1.170). Catalysed by anhydro-N-acetylmuramic acid kinase: anmK (RBXJA2T_14416).
2) N-Acetylmuramic acid 6-phosphate => N-Acetylmuramate. N-Acetylmuramic acid 6-phosphate + H2O <=> N-Acetylmuramate + Orthophosphate (R11785, EC 3.1.3.105). Catalysed by N-acetyl-D-muramate 6-phosphate phosphatase: RBXJA2T_16542.
3) N-Acetylmuramate => N-Acetylmuramic acid alpha-1-phosphate. N-Acetylmuramate + ATP <=> N-Acetylmuramic acid alpha-1-phosphate + ADP (R11024, EC 2.7.1.221). Catalysed by N-acetylmuramate 1-kinase: RBXJA2T_02912.
4) N-Acetylmuramic acid alpha-1-phosphate => UDP-N-acetylmuramate. N-Acetylmuramic acid alpha-1-phosphate + UTP <=> UDP-N-acetylmuramate + Diphosphate (R11025, EC 2.7.7.99). Catalysed by N-acetyl-alpha-D-muramate 1-phosphate uridylyltransferase: RBXJA2T_02657.

[Reaction sequence 3]
1) alpha-D-Glucose => alpha-D-Glucose 6-phosphate. ATP + alpha-D-Glucose <=> ADP + alpha-D-Glucose 6-phosphate (R01786, EC 2.7.1.2). Catalysed by glucokinase: RBXJA2T_07368, RBXJA2T_07373.
2) alpha-D-Glucose 6-phosphate <=> D-Glucose 1-phosphate. D-Glucose 1-phosphate <=> alpha-D-Glucose 6-phosphate (R00959, EC 5.4.2.2). Catalysed by phosphoglucomutase: RBXJA2T_07458.
3) D-Glucose 1-phosphate <=> UDP-glucose. UTP + D-Glucose 1-phosphate <=> Diphosphate + UDP-glucose (R00289, EC 2.7.7.9). Catalysed by UTP--glucose-1-phosphate uridylyltransferase: RBXJA2T_09287.

[Reaction sequence 4]
1) D-Fructose 6-phosphate <=> D-Mannose 6-phosphate. D-Mannose 6-phosphate <=> D-Fructose 6-phosphate (R00772, EC 5.3.1.8). Catalysed by mannose-1-phosphate guanylyltransferase / mannose-6-phosphate isomerase: RBXJA2T_06630, RBXJA2T_07065.
2) D-Mannose 6-phosphate <=> D-Mannose 1-phosphate (R01818, EC 5.4.2.8). Catalysed by phosphomannomutase: RBXJA2T_18373.
3) D-Mannose 1-phosphate <=> GDP-mannose. GTP + D-Mannose 1-phosphate <=> Diphosphate + GDP-mannose (R00885, EC 2.7.7.13). Catalysed by mannose-1-phosphate guanylyltransferase / mannose-6-phosphate isomerase: RBXJA2T_06630, RBXJA2T_07065.

[Reaction sequence 5]
1) UDP-glucose => UDP-glucuronate. UDP-glucose + H2O + 2 NAD+ <=> UDP-glucuronate + 2 NADH + 2 H+ (R00286, EC 1.1.1.22). Catalysed by UDPglucose 6-dehydrogenase: RBXJA2T_07060.
2) UDP-glucuronate <=> UDP-D-galacturonate (R01385, EC 5.1.3.6). Catalysed by UDP-glucuronate 4-epimerase: RBXJA2T_10626.

[Further reactions]
* UDP-glucose <=> UDP-alpha-D-galactose (R00291, EC 5.1.3.2). Catalysed by UDP-glucose 4-epimerase: RBXJA2T_07070.
* UDP-N-acetyl-alpha-D-glucosamine <=> UDP-N-acetyl-D-mannosamine (R00420, EC 5.1.3.14). Catalysed by UDP-N-acetylglucosamine 2-epimerase (non-hydrolysing): RBXJA2T_05343.
* N-Acetyl-D-glucosamine => N-Acetyl-alpha-D-glucosamine 1-phosphate. N-Acetyl-D-glucosamine + ATP <=> N-Acetyl-alpha-D-glucosamine 1-phosphate + ADP (R08968, EC 2.7.1.162, 2.7.1.-). Catalysed by N-acetylmuramate 1-kinase: RBXJA2T_02912.
* Chitobiose => N-Acetyl-D-glucosamine. Chitobiose + H2O <=> 2 N-Acetyl-D-glucosamine (R00022, EC 3.2.1.52). Catalysed by beta-N-acetylhexosaminidase: RBXJA2T_06025.
* alpha-D-Glucose 6-phosphate <=> beta-D-Fructose 6-phosphate (R02740, EC 5.3.1.9). Catalysed by glucose-6-phosphate isomerase: pgi (RBXJA2T_15383).
* alpha-D-Glucose 6-phosphate <=> D-Fructose 6-phosphate (R13199, EC 5.3.1.9). Catalysed by glucose-6-phosphate isomerase: pgi.
* D-Glucose 1-phosphate <=> ADP-glucose. ATP + D-Glucose 1-phosphate <=> Diphosphate + ADP-glucose (R00948, EC 2.7.7.27). Catalysed by glucose-1-phosphate adenylyltransferase: RBXJA2T_03723.
* D-Glucose 1-phosphate => dTDP-glucose. dTTP + D-Glucose 1-phosphate <=> Diphosphate + dTDP-glucose (R02328, EC 2.7.7.24). Catalysed by glucose-1-phosphate thymidylyltransferase: RBXJA2T_06645.
* D-Mannose => D-Mannose 6-phosphate. Protein N(pi)-phospho-L-histidine + D-Mannose <=> Protein histidine + D-Mannose 6-phosphate (R02630, EC 2.7.1.191). Catalysed by mannose PTS system EIIA component: RBXJA2T_16212.
* D-Fructose => D-Fructose 6-phosphate. ATP + D-Fructose <=> ADP + D-Fructose 6-phosphate (R00760, EC 2.7.1.4). Catalysed by fructokinase: RBXJA2T_06465.

[Compounds on the reference map, across all species]
UDP-glucose; D-Glucose; UDP-N-acetyl-alpha-D-glucosamine; UDP-alpha-D-galactose; D-Fructose 6-phosphate; D-Fructose; GDP-mannose; D-Glucose 1-phosphate; N-Acetyl-D-glucosamine; D-Mannose; UDP-glucuronate; D-Xylose; UDP-D-xylose; D-Glucuronate; UDP-N-acetyl-D-galactosamine; D-Arabinose; L-Arabinose; alpha-D-Glucose; D-Mannose 6-phosphate; GDP-L-fucose; D-Glucosamine; D-Galacturonate; D-Glucosamine 6-phosphate; N-Acetyl-D-glucosamine 6-phosphate; GDP-glucose; alpha-D-Galactose 1-phosphate; Chitin; ADP-glucose; CDP-glucose; UDP-D-galacturonate; D-Mannose 1-phosphate; N-Acetyl-D-mannosamine; alpha-D-Glucose 6-phosphate; Pectin; Chitosan; dTDP-glucose; UDP-L-arabinose; GDP-D-mannuronate; alpha-D-Galactose; L-Fucose; UDP-N-acetylmuramate; N-Acetyl-D-galactosamine; UDP-N-acetyl-D-mannosamine; UDP-apiose; Chitobiose; D-Galactosamine; GDP-L-galactose; 1,4-beta-D-Xylan; Arabinan; N-Acetylmuramate; L-Fucose 1-phosphate; UDP-alpha-D-galactofuranose; alpha-D-Xylose 1-phosphate; beta-L-Arabinose 1-phosphate; 1-Phospho-alpha-D-galacturonate; N-Acetyl-D-mannosamine 6-phosphate; N-Acetyl-alpha-D-glucosamine 1-phosphate; UDP-N-acetyl-3-(1-carboxyvinyl)-D-glucosamine; D-Glucuronate 1-phosphate; D-Glucosaminide; alpha-D-Glucosamine 1-phosphate; N-Acetyl-D-galactosamine 6-phosphate; D-Galactosamine 6-phosphate; UDP-6-sulfoquinovose; GDP-L-gulose; alpha-D-Arabinopyranose 1-phosphate; N-Acetylmuramic acid 6-phosphate; GDP-D-arabinopyranose; N-Acetyl-alpha-D-galactosamine 1-phosphate; UDP-L-arabinofuranose; 1,6-Anhydro-N-acetyl-beta-muramate; N-Acetylmuramic acid alpha-1-phosphate; alpha-D-Galactosamine 1-phosphate

This pathway is Amino sugar and nucleotide sugar metabolism - Rubrivivax benzoatilyticus.
KEGG pathway rbn00520
Class: Metabolism > Glycan biosynthesis and metabolism

[Modules complete in this genome]
* UDP-Glc biosynthesis, Glc => UDP-Glc (M00549)
* UDP-GlcNAc biosynthesis, prokaryotes, Fru-6P => UDP-GlcNAc (M00909)
* UDP-MurNAc biosynthesis, Fru-6P => UDP-MurNAc (M00995)
* UDP-GlcA/GalA biosynthesis, UDP-Glc => UDP-GlcA => UDP-GalA (M00999)
* UDP-MurNAc biosynthesis, anhMurNAc => UDP-MurNAc (M00996)
* GDP-Man biosynthesis, Fru-6P => GDP-Man (M01000)

[Related pathways]
* Glycolysis / Gluconeogenesis; Pentose and glucuronate interconversions; Fructose and mannose metabolism; Galactose metabolism; Ascorbate and aldarate metabolism; Starch and sucrose metabolism; Streptomycin biosynthesis; Polyketide sugar unit biosynthesis; Acarbose and validamycin biosynthesis; Lipopolysaccharide biosynthesis; Biosynthesis of various nucleotide sugars; Peptidoglycan biosynthesis
